1,6-anhydro-N-acetylmuramate degradation in Micromonospora wenchangensis

Class: Amino-sugar metabolism. Proteins placed by automatic annotation (unreviewed entries).

Member: anhydro-N-acetylmuramic acid kinase (EC 2.7.1.170). Genes: anmK (B5D80_25165, A0A246RFW9)
  1,6-anhydro-N-acetyl-beta-muramate + ATP + H2O = N-acetyl-D-muramate 6-phosphate + ADP + H(+) [RHEA:24952]
